Carbohydrate-active enzymes of one genome, by CAZy family (locus or protein name [GenBank protein]).
Glycoside Hydrolases (GH) in 30 proteins; GlycosylTransferases (GT) in 38 proteins; Polysaccharide Lyases (PL) in 1 proteins; Carbohydrate Esterases (CE) in 2 proteins; Auxiliary Activitys (AA) in 1 proteins; Carbohydrate-Binding Modules (CBM) in 7 proteins

GH3
  ABNP36_07380 (NagZ) [XBT31670.1]
  ABNP36_04595 (BglX) [XBT30439.1]
  ABNP36_16050 (BglX) (fragment) [XBT28500.1]
  ABNP36_16045 (fragment) [XBT28499.1]
GH13
  ABNP36_13610 [XBT28038.1]
  ABNP36_13630 (TreS) [XBT28042.1]
  ABNP36_09780 (TreS) [XBT31400.1]
  ABNP36_13635 [XBT28043.1]
GH15
  ABNP36_09080 [XBT31679.1]
  ABNP36_13580 [XBT28032.1]
GH17
  ABNP36_15885 [XBT31722.1]
GH19
  ABNP36_07690 [XBT31010.1]
GH23
  ABNP36_16920 (MltF) [XBT28665.1]
  ABNP36_07315 [XBT30938.1]
  ABNP36_08230 [XBT31108.1]
GH23+CBM50+CBM50
  ABNP36_13920 [XBT28095.1]
GH50
  ABNP36_05100 [XBT30539.1]
GH73
  ABNP36_14975 (FlgJ) [XBT28302.1]
GH77
  ABNP36_13605 (MalQ) [XBT28037.1]
GH102
  ABNP36_01715 [XBT29901.1]
GH103
  ABNP36_02520 (MltB) [XBT30054.1]
  ABNP36_02555 [XBT30061.1]
GH148
  ABNP36_10615 [XBT31553.1]
GH186
  ABNP36_01465 [XBT29854.1]
GHnc
  ABNP36_06415 (MltG) [XBT30779.1]
  ABNP36_02525 [XBT30055.1]
GT1
  ABNP36_12245 [XBT27781.1]
GT2
  ABNP36_05760 [XBT30658.1]
  ABNP36_10960 [XBT31619.1]
  ABNP36_01890 [XBT29934.1]
  ABNP36_05840 [XBT31663.1]
  ABNP36_10655 [XBT31561.1]
  ABNP36_03905 (Alg8) [XBT30313.1]
  ABNP36_10670 [XBT31564.1]
  ABNP36_01470 (MdoH) [XBT29855.1]
  ABNP36_20325 [XBT29291.1]
  ABNP36_05835 (fragment) [XBT30673.1]
  ABNP36_10645 [XBT31559.1]
GT2+GH17
  ABNP36_16580 [XBT28600.1]
GT4
  ABNP36_20015 [XBT29234.1]
  ABNP36_04470 [XBT31660.1]
  ABNP36_18005 [XBT28871.1]
  ABNP36_10665 [XBT31563.1]
  ABNP36_01885 [XBT29933.1]
  ABNP36_05880 [XBT30680.1]
  ABNP36_01870 [XBT29931.1]
  ABNP36_05885 [XBT30681.1]
GT4+GT4
  ABNP36_05750 [XBT30656.1]
GT5
  ABNP36_13595 (GlgA) [XBT28035.1]
GT9
  ABNP36_20025 (WaaF) [XBT29236.1]
  ABNP36_20020 (WaaC) [XBT29235.1]
GT19
  ABNP36_16465 (LpxB) [XBT28578.1]
GT26
  ABNP36_10675 [XBT31565.1]
GT28
  ABNP36_04160 (MurG) [XBT30357.1]
GT30
  ABNP36_01945 (WaaA) [XBT29945.1]
GT35
  ABNP36_01385 [XBT29839.1]
GT51
  ABNP36_03370 (MrcB) [XBT30213.1]
  ABNP36_20585 (MtgA) [XBT29341.1]
  ABNP36_20470 [XBT29318.1]
  ABNP36_18895 (PbpC) [XBT29028.1]
GT104
  ABNP36_06095 (EarP) [XBT30721.1]
GT119
  ABNP36_02515 (RodA) [XBT31643.1]
  ABNP36_04155 (FtsW) [XBT31657.1]
GT121
  ABNP36_01905 [XBT29937.1]
PL5
  ABNP36_03875 [XBT30307.1]
CE4
  ABNP36_14555 (PuuE) [XBT28219.1]
CE11
  ABNP36_04190 (LpxC) [XBT30362.1]
AA10
  ABNP36_03620 [XBT30258.1]
CBM48+GH13
  ABNP36_13625 (GlgB) [XBT28041.1]
  ABNP36_13600 (TreZ) [XBT28036.1]
  ABNP36_13620 (GlgX) [XBT28040.1]
CBM50
  ABNP36_16380 [XBT28562.1]
  ABNP36_01030 (LysM) [XBT29774.1]
  ABNP36_02085 [XBT29972.1]

The entry described above is Pseudomonas fulva OsEnb_ALM_C17.